AMP biosynthesis via salvage pathway in Domibacillus aminovorans

Class: Purine metabolism. Proteins placed by automatic annotation (unreviewed entries).

Sub-pathway: AMP from ADP
Step 1 of 1: adenylate kinase (EC 2.7.4.3). Genes: adk (AWH49_07595, A0A177LB82)
  AMP + ATP = 2 ADP [RHEA:12973]

Sub-pathway: AMP from adenine
Step 1 of 1: adenine phosphoribosyltransferase (EC 2.4.2.7). Genes: apt (AWH49_08805, A0A177KS05)
  AMP + diphosphate = 5-phospho-alpha-D-ribose 1-diphosphate + adenine [RHEA:16609]
